Flp/Tad pili in Euhalothece natronophila Z-M001

Genome GCF_007904085.1 (Cyanobacteriota); 1 of 12 orthologous groups present.

- TadD, Flp/Tad pilus assembly pilotin TadD, contains TPR repeats (COG5010): FRE64_RS03860 (WP_146294750.1, 1711 aa), FRE64_RS07010 (WP_146295304.1, 292 aa), FRE64_RS14875 (WP_146296948.1, 319 aa)
Not found in this genome: CpaA (COG4960), CpaB (COG3745), CpaC (COG4964), CpaE (COG4963), CpaF (COG4962), Flp (COG3847), RcpB (COG6008), TadB (COG4965), TadC (COG2064), TadE (COG4961), TadF (COG6007)
